Fatty acid metabolism in Anser brachyrhynchus

Class: Lipid metabolism. Proteins placed by automatic annotation (unreviewed entries).

Member: palmitoyl-CoA hydrolase (EC 3.1.2.2). Genes: ACOT11 (A0A8B9CZB7)
  hexadecanoyl-CoA + H2O = hexadecanoate + CoA + H(+) [RHEA:16645]
  tetradecanoyl-CoA + H2O = tetradecanoate + CoA + H(+) [RHEA:40119]
  dodecanoyl-CoA + H2O = dodecanoate + CoA + H(+) [RHEA:30135]
  butanoyl-CoA + H2O = butanoate + CoA + H(+) [RHEA:40111]
Member. Genes: ACOT12 (A0A8B9BTE3), ACOT11 (A0A8B9D1V2)
  butanoyl-CoA + H2O = butanoate + CoA + H(+) [RHEA:40111]
Other members. Genes: ENSABRG00000021125.1 (A0A8B9CVW9)
